Pentose phosphate pathway in Aestuariibaculum suncheonense

Class: Carbohydrate degradation. Proteins placed by automatic annotation (unreviewed entries).

Sub-pathway: D-glyceraldehyde 3-phosphate and beta-D-fructose 6-phosphate from D-ribose 5-phosphate and D-xylulose 5-phosphate (non-oxidative stage)
Step 2 of 3: transaldolase (EC 2.2.1.2). Genes: fsa (ICJ84_02050, A0A8J6U9X0)
  D-sedoheptulose 7-phosphate + D-glyceraldehyde 3-phosphate = D-erythrose 4-phosphate + beta-D-fructose 6-phosphate [RHEA:17053]
